L-proline biosynthesis III in Dictyota dichotoma
Subsystem of 16bestgem Dictyota dichotoma MALE, a genome-scale metabolic model of Dictyota dichotoma. It holds 3 reactions and 6 genes.

reaction | equation | compartment | EC | gene rule | PMID
Ornithine--oxo-glutarate aminotransferase | L-ornithine + 2-oxoglutarate ⇌ L-glutamate + L-glutamate-5-semialdehyde | cytosol | - | (D_dichotoma_M_contig790_18726_1) or (D_dichotoma_M_contig1214_1729_1) | -
L-glutamate 5-semialdehyde dehydratase (spontaneous) | H+ + H2O + (S)-1-pyrroline-5-carboxylate ⇌ L-glutamate-5-semialdehyde | cytosol | - | - | -
L-Proline:NAD+ 5-oxidoreductase | (S)-1-pyrroline-5-carboxylate + NAD(P)H + 2 H+ → L-proline + NAD(P)+ | cytosol | - | (D_dichotoma_M_contig1317_2447_1) or (D_dichotoma_M_contig7_17877_1) or (D_dichotoma_M_contig516_15594_1) or (D_dichotoma_M_contig1298_2263_1) | -